Organism: Nadsonia fulvescens var. elongata DSM 6958. Proteins placed by automatic annotation (unreviewed entries).

Member: purine-nucleoside phosphorylase (EC 2.4.2.1). Genes: NADFUDRAFT_53795 (A0A1E3PE47)
  a purine D-ribonucleoside + phosphate = a purine nucleobase + alpha-D-ribose 1-phosphate [RHEA:19805]

Pathway: purine nucleoside salvage (purine metabolism) in Nadsonia fulvescens var. elongata DSM 6958.
